all-trans-farnesol biosynthesis in Chordaria linearis
Subsystem of 16bestgem Chordaria linearis, a genome-scale metabolic model of Chordaria linearis. It holds 3 reactions and 30 genes.

1. Isopentenyl-diphosphate delta3-delta2-isomerase (IPPISOM-RXN)
   3-methylbut-3-en-1-yl diphosphate <=> prenyl diphosphate  (cytosol)
   Genes: (C_linearis_contig62_13479_1) or (C_linearis_contig17_4038_1) or (C_linearis_contig4_9819_1)

2. prenyltransferase (GPPSYN-RXN)
   prenyl diphosphate + 3-methylbut-3-en-1-yl diphosphate => geranyl diphosphate + diphosphate  (cytosol)
   Genes: (C_linearis_contig21_5453_1) or (C_linearis_contig72_14865_1) or (C_linearis_contig28_7183_1) or (C_linearis_contig62_13479_1) or (C_linearis_contig3_7585_1) or (C_linearis_contig45_10918_1) or (C_linearis_contig14_2764_1) or (C_linearis_contig6_13180_1 and C_linearis_contig34_8880_1) or (C_linearis_contig75_15109_1) or (C_linearis_contig63_13609_1) or (C_linearis_contig25_6437_1) or (C_linearis_contig6_13180_1) or (C_linearis_contig1_355_1) or (C_linearis_contig9_16699_1) or (C_linearis_contig5_11629_1) or (C_linearis_contig20_5064_1) or (C_linearis_contig22_5559_1) or (C_linearis_contig51_12003_1) or (C_linearis_contig34_8880_1) or (C_linearis_contig47_11076_1) or (C_linearis_contig96_17036_1) or (C_linearis_contig36_9097_1) or (C_linearis_contig44_10851_1) or (C_linearis_contig68_14128_1) or (C_linearis_contig50_11795_1) or (C_linearis_contig88_16370_1) or (C_linearis_contig8_15487_1) or (C_linearis_contig79_15380_1) or (C_linearis_contig17_3958_1)

3. geranyltranstransferase (FPPSYN-RXN)
   geranyl diphosphate + 3-methylbut-3-en-1-yl diphosphate => (2E,6E)-farnesyl diphosphate + diphosphate  (cytosol)
   Genes: (C_linearis_contig45_10918_1) or (C_linearis_contig51_12003_1) or (C_linearis_contig96_17036_1) or (C_linearis_contig5_11629_1) or (C_linearis_contig3_7585_1) or (C_linearis_contig36_9097_1)